Organism: Raphanus raphanistrum
Source: PlantRegMap (part 4 of 6)
Method: promoter scan with the factor's binding motif, no further support

Genes with the motif in their promoter, continued:
RrC2949_p2 RrC294_p1 RrC294_p5 RrC294_p7 RrC29508_p1 RrC2950_p1 RrC2950_p3 RrC2950_p5 RrC29514_p1 RrC2951_p1 RrC2951_p2 RrC2951_p3 RrC29529_p1 RrC2952_p1 RrC2952_p3 RrC2954_p1 RrC2956_p1 RrC2956_p2 RrC2957_p1 RrC2957_p2 RrC2958_p2 RrC2958_p3 RrC2959_p3 RrC295_p2 RrC295_p4
RrC295_p6 RrC295_p7 RrC295_p8 RrC295_p9 RrC29605_p1 RrC29609_p1 RrC2960_p1 RrC2961_p1 RrC2961_p3 RrC2962_p1 RrC2963_p2 RrC29647_p1 RrC2964_p1 RrC2964_p4 RrC2966_p1 RrC2966_p2 RrC2968_p1 RrC2969_p1 RrC2969_p3 RrC296_p7 RrC29708_p1 RrC2970_p1 RrC2971_p1 RrC2971_p2 RrC2972_p3
RrC2972_p4 RrC2972_p5 RrC2973_p3 RrC2974_p2 RrC29754_p1 RrC29756_p1 RrC2975_p2 RrC29760_p1 RrC2976_p1 RrC2976_p2 RrC29774_p1 RrC2977_p1 RrC2977_p3 RrC2978_p1 RrC2978_p3 RrC2978_p4 RrC2979_p4 RrC297_p1 RrC297_p2 RrC297_p4 RrC297_p7 RrC2980_p1 RrC29815_p1 RrC2981_p2 RrC2981_p3
RrC2981_p4 RrC2982_p3 RrC29830_p1 RrC2983_p1 RrC2983_p2 RrC29852_p1 RrC2985_p2 RrC29862_p1 RrC2986_p1 RrC2987_p1 RrC29887_p1 RrC29894_p1 RrC298_p2 RrC298_p4 RrC298_p5 RrC2990_p1 RrC2991_p1 RrC2991_p2 RrC2991_p3 RrC29922_p1 RrC2993_p2 RrC29960_p1 RrC2996_p2 RrC29972_p1 RrC2997_p1
RrC2997_p3 RrC299_p6 RrC29_p1 RrC29_p11 RrC29_p12 RrC29_p5 RrC29_p9 RrC2_p1 RrC2_p10 RrC2_p11 RrC2_p12 RrC2_p14 RrC2_p15 RrC2_p16 RrC2_p17 RrC2_p2 RrC2_p21 RrC2_p3 RrC2_p4 RrC2_p6 RrC2_p7 RrC2_p8 RrC2_p9 RrC3000_p1 RrC3000_p4
RrC30010_p1 RrC3002_p1 RrC3002_p2 RrC30030_p1 RrC3004_p2 RrC3006_p2 RrC3007_p3 RrC3008_p1 RrC3008_p2 RrC3009_p3 RrC300_p3 RrC300_p4 RrC300_p6 RrC300_p7 RrC300_p9 RrC3010_p3 RrC3011_p1 RrC30122_p1 RrC3013_p2 RrC3013_p4 RrC3014_p1 RrC3014_p2 RrC3014_p3 RrC3015_p1 RrC3015_p3
RrC3016_p2 RrC3017_p1 RrC3017_p2 RrC3017_p4 RrC3017_p5 RrC30180_p1 RrC30193_p1 RrC30195_p1 RrC3019_p1 RrC3019_p2 RrC301_p4 RrC301_p6 RrC301_p8 RrC30201_p1 RrC3020_p1 RrC3020_p2 RrC3020_p3 RrC3021_p2 RrC3023_p2 RrC3023_p3 RrC3024_p2 RrC3025_p1 RrC3025_p2 RrC3025_p3 RrC30269_p1
RrC3026_p1 RrC30277_p1 RrC30279_p1 RrC3027_p1 RrC3027_p4 RrC3028_p1 RrC3029_p1 RrC302_p10 RrC302_p7 RrC302_p8 RrC3030_p1 RrC3030_p4 RrC30319_p1 RrC3031_p1 RrC3031_p2 RrC3031_p3 RrC3031_p4 RrC3032_p1 RrC3032_p2 RrC3032_p3 RrC3033_p2 RrC30346_p1 RrC30367_p1 RrC3036_p1 RrC3036_p2
RrC3037_p1 RrC30387_p1 RrC3038_p1 RrC3038_p2 RrC3038_p3 RrC303_p1 RrC303_p2 RrC303_p6 RrC303_p7 RrC3040_p2 RrC30411_p1 RrC3041_p2 RrC3041_p3 RrC30427_p1 RrC3044_p1 RrC3045_p1 RrC30465_p1 RrC3047_p1 RrC3047_p3 RrC3048_p1 RrC3048_p3 RrC3049_p2 RrC304_p2 RrC304_p3 RrC304_p4
RrC304_p6 RrC304_p7 RrC3050_p2 RrC3051_p1 RrC30529_p1 RrC3052_p1 RrC3052_p2 RrC30533_p1 RrC3054_p1 RrC3054_p3 RrC3054_p4 RrC30562_p1 RrC3056_p1 RrC3057_p1 RrC3057_p2 RrC3057_p3 RrC3057_p6 RrC3058_p1 RrC3058_p6 RrC30592_p1 RrC305_p5 RrC305_p6 RrC305_p7 RrC3061_p1 RrC3061_p4
RrC3062_p2 RrC3062_p3 RrC3062_p4 RrC3063_p1 RrC3064_p2 RrC30650_p1 RrC30658_p1 RrC3065_p1 RrC3065_p2 RrC30669_p1 RrC3066_p1 RrC3066_p3 RrC3066_p4 RrC30679_p1 RrC3068_p2 RrC30692_p1 RrC306_p2 RrC306_p3 RrC306_p5 RrC306_p7 RrC30704_p1 RrC30708_p1 RrC3070_p1 RrC30718_p1 RrC30719_p1
RrC3071_p2 RrC3071_p3 RrC3071_p4 RrC3071_p5 RrC3071_p6 RrC30727_p1 RrC3072_p2 RrC30751_p1 RrC3075_p1 RrC30762_p1 RrC3076_p2 RrC30772_p1 RrC3077_p1 RrC3077_p3 RrC30794_p1 RrC307_p1 RrC307_p10 RrC307_p12 RrC307_p5 RrC30821_p1 RrC3082_p1 RrC3082_p2 RrC3082_p3 RrC3082_p4 RrC3084_p1
RrC30855_p1 RrC3086_p2 RrC3087_p4 RrC30885_p1 RrC3088_p1 RrC30895_p1 RrC308_p2 RrC308_p3 RrC308_p4 RrC308_p7 RrC308_p8 RrC3090_p3 RrC3091_p1 RrC30924_p1 RrC3092_p2 RrC3092_p3 RrC3093_p2 RrC30947_p1 RrC3094_p1 RrC3094_p2 RrC3094_p4 RrC3094_p5 RrC30951_p1 RrC3095_p2 RrC3096_p2
RrC3097_p1 RrC3098_p3 RrC309_p3 RrC309_p4 RrC309_p5 RrC309_p6 RrC30_p11 RrC30_p13 RrC30_p5 RrC30_p7 RrC3100_p2 RrC3100_p3 RrC3100_p4 RrC3100_p5 RrC3101_p1 RrC3101_p3 RrC3101_p4 RrC31020_p1 RrC3102_p1 RrC3102_p2 RrC31038_p1 RrC3103_p1 RrC3103_p2 RrC3103_p4 RrC3103_p5
RrC3104_p1 RrC3104_p3 RrC3105_p2 RrC31066_p1 RrC3106_p1 RrC3108_p1 RrC3108_p2 RrC3108_p3 RrC31093_p1 RrC31098_p1 RrC3109_p1 RrC3109_p2 RrC3109_p4 RrC310_p1 RrC310_p2 RrC310_p3 RrC310_p5 RrC310_p7 RrC310_p8 RrC3110_p1 RrC31145_p1 RrC3114_p2 RrC3115_p1 RrC3115_p2 RrC3115_p3
RrC3115_p4 RrC3116_p3 RrC3117_p1 RrC3117_p3 RrC3118_p1 RrC3118_p3 RrC3118_p4 RrC31197_p1 RrC3119_p2 RrC3119_p3 RrC311_p2 RrC311_p7 RrC3120_p1 RrC3120_p3 RrC31214_p1 RrC31219_p1 RrC3123_p2 RrC3124_p2 RrC3124_p4 RrC31274_p1 RrC3127_p2 RrC3129_p1 RrC3129_p3 RrC312_p4 RrC312_p5
RrC312_p6 RrC3130_p1 RrC3132_p3 RrC3133_p1 RrC3134_p3 RrC3134_p5 RrC31353_p1 RrC3135_p2 RrC3136_p4 RrC31373_p1 RrC3137_p2 RrC3137_p3 RrC31391_p1 RrC313_p11 RrC313_p12 RrC313_p13 RrC313_p4 RrC313_p5 RrC313_p8 RrC3140_p2 RrC3140_p3 RrC3141_p1 RrC3142_p1 RrC3142_p3 RrC3142_p4
RrC3143_p2 RrC3144_p2 RrC3144_p4 RrC3145_p3 RrC3145_p5 RrC3146_p1 RrC3147_p1 RrC3147_p2 RrC3147_p4 RrC3148_p1 RrC3148_p3 RrC3149_p1 RrC3149_p2 RrC314_p3 RrC314_p4 RrC314_p5 RrC3150_p2 RrC3150_p4 RrC3152_p1 RrC3152_p3 RrC3152_p4 RrC31536_p1 RrC3153_p5 RrC3154_p1 RrC3154_p2
RrC3154_p3 RrC3156_p1 RrC3156_p2 RrC3156_p3 RrC3159_p1 RrC3159_p5 RrC315_p1 RrC315_p7 RrC315_p8 RrC3160_p1 RrC3162_p1 RrC3163_p1 RrC3164_p2 RrC3165_p1 RrC3166_p3 RrC31676_p1 RrC31677_p1 RrC3167_p1 RrC3167_p2 RrC3169_p2 RrC316_p1 RrC316_p4 RrC316_p6 RrC3171_p1 RrC3171_p2
RrC3171_p3 RrC3171_p4 RrC31723_p1 RrC3172_p1 RrC3173_p2 RrC3174_p1 RrC3175_p1 RrC3176_p1 RrC3177_p1 RrC3177_p2 RrC3178_p1 RrC3179_p1 RrC317_p2 RrC317_p3 RrC317_p9 RrC3180_p1 RrC31818_p1 RrC3181_p1 RrC3182_p1 RrC3182_p2 RrC31836_p1 RrC3184_p3 RrC3185_p1 RrC31897_p1 RrC318_p2
RrC318_p3 RrC318_p6 RrC3190_p3 RrC3190_p4 RrC3191_p2 RrC31920_p1 RrC31921_p1 RrC3193_p1 RrC31946_p1 RrC3194_p2 RrC3194_p3 RrC3195_p1 RrC3195_p2 RrC3196_p2 RrC31970_p1 RrC31975_p1 RrC31976_p1 RrC3197_p1 RrC3199_p2 RrC31_p10 RrC31_p3 RrC31_p4 RrC31_p6 RrC31_p7 RrC31_p8
RrC3201_p1 RrC3201_p2 RrC3206_p2 RrC32097_p1 RrC320_p1 RrC32100_p1 RrC32108_p1 RrC3210_p1 RrC3210_p2 RrC3210_p3 RrC3211_p2 RrC3211_p3 RrC32125_p1 RrC3212_p2 RrC3212_p3 RrC3213_p5 RrC3213_p6 RrC32149_p1 RrC3214_p4 RrC3215_p2 RrC3215_p3 RrC3217_p1 RrC3217_p2 RrC3217_p3 RrC3219_p2
RrC3219_p3 RrC321_p3 RrC3220_p1 RrC3220_p2 RrC3220_p4 RrC3220_p5 RrC3221_p1 RrC3222_p1 RrC3222_p2 RrC3222_p3 RrC3222_p4 RrC32233_p1 RrC3223_p1 RrC3223_p3 RrC3224_p1 RrC32257_p1 RrC32259_p1 RrC3226_p1 RrC3226_p3 RrC3228_p1 RrC3228_p3 RrC3228_p4 RrC32297_p1 RrC3229_p2 RrC3229_p4
RrC3229_p5 RrC322_p12 RrC322_p4 RrC322_p5 RrC322_p6 RrC322_p7 RrC3230_p1 RrC3231_p1 RrC3232_p3 RrC3233_p5 RrC3234_p2 RrC3234_p3 RrC3234_p4 RrC3235_p1 RrC3236_p1 RrC3236_p2 RrC3237_p1 RrC3238_p1 RrC3238_p2 RrC3238_p4 RrC3239_p2 RrC323_p4 RrC323_p5 RrC3240_p3 RrC32421_p1
RrC3242_p2 RrC3242_p4 RrC32435_p1 RrC3244_p3 RrC3245_p4 RrC32479_p1 RrC3247_p1 RrC3247_p4 RrC3248_p4 RrC3248_p5 RrC3249_p1 RrC3249_p2 RrC324_p1 RrC324_p2 RrC324_p4 RrC324_p6 RrC3250_p1 RrC3250_p3 RrC32510_p1 RrC3252_p1 RrC3253_p3 RrC3253_p5 RrC32556_p1 RrC32557_p1 RrC32558_p1
RrC3255_p3 RrC3256_p1 RrC3258_p3 RrC3258_p4 RrC3258_p5 RrC32599_p1 RrC3259_p2 RrC325_p1 RrC325_p5 RrC325_p7 RrC325_p8 RrC325_p9 RrC3261_p2 RrC3262_p1 RrC3262_p2 RrC3262_p3 RrC3267_p3 RrC32686_p1 RrC3268_p2 RrC326_p2 RrC326_p3 RrC3270_p1 RrC32712_p1 RrC3272_p1 RrC32736_p1
RrC3273_p4 RrC32744_p1 RrC3274_p1 RrC3274_p2 RrC3277_p1 RrC3277_p3 RrC3277_p4 RrC3279_p2 RrC3279_p3 RrC3279_p4 RrC327_p1 RrC327_p4 RrC327_p8 RrC3280_p1 RrC3280_p2 RrC3281_p3 RrC3282_p1 RrC3284_p1 RrC3284_p2 RrC3284_p3 RrC3284_p5 RrC3285_p2 RrC3285_p3 RrC3285_p4 RrC3285_p6
RrC3286_p1 RrC3286_p2 RrC3287_p2 RrC3287_p3 RrC3288_p1 RrC3288_p3 RrC3289_p1 RrC3289_p2 RrC328_p9 RrC32904_p1 RrC3291_p1 RrC32930_p1 RrC32940_p1 RrC32941_p1 RrC32957_p1 RrC3295_p1 RrC3296_p1 RrC32977_p1 RrC3297_p1 RrC32988_p1 RrC32990_p1 RrC329_p1 RrC329_p2 RrC329_p3 RrC32_p14
RrC32_p16 RrC32_p17 RrC32_p2 RrC32_p3 RrC32_p6 RrC32_p7 RrC33013_p1 RrC33019_p1 RrC3301_p1 RrC3301_p2 RrC3301_p4 RrC3302_p1 RrC3302_p2 RrC3302_p3 RrC3302_p6 RrC33031_p1 RrC3304_p1 RrC3307_p1 RrC3307_p2 RrC3307_p3 RrC3308_p1 RrC3308_p2 RrC330_p1 RrC330_p2 RrC330_p5
RrC3310_p1 RrC3310_p2 RrC3310_p4 RrC3311_p2 RrC3311_p3 RrC3312_p1 RrC3312_p2 RrC33148_p1 RrC3314_p1 RrC3316_p1 RrC33172_p1 RrC3317_p4 RrC3318_p3 RrC33195_p1 RrC331_p4 RrC33203_p1 RrC3321_p2 RrC33220_p1 RrC3322_p1 RrC3322_p3 RrC3322_p4 RrC3323_p1 RrC3323_p2 RrC33242_p1 RrC3325_p1
RrC3326_p2 RrC33273_p1 RrC3327_p3 RrC3328_p1 RrC3328_p3 RrC3328_p4 RrC332_p2 RrC332_p3 RrC332_p5 RrC332_p6 RrC3330_p2 RrC3331_p1 RrC3333_p1 RrC3333_p3 RrC3336_p1 RrC3338_p1 RrC3338_p3 RrC33398_p1 RrC333_p5 RrC33406_p1 RrC3341_p2 RrC3341_p4 RrC3341_p7 RrC3342_p2 RrC3343_p1
RrC3343_p4 RrC3344_p1 RrC3345_p1 RrC33487_p1 RrC3348_p1 RrC3349_p1 RrC3349_p3 RrC334_p1 RrC334_p3 RrC334_p6 RrC334_p7 RrC334_p8 RrC334_p9 RrC3350_p2 RrC3351_p3 RrC3352_p1 RrC3353_p1 RrC3353_p3 RrC3354_p1 RrC3354_p2 RrC3354_p3 RrC3355_p2 RrC3356_p1 RrC3356_p2 RrC3356_p3
RrC33579_p1 RrC3359_p1 RrC3359_p2 RrC335_p2 RrC335_p3 RrC335_p7 RrC335_p8 RrC3361_p1 RrC3362_p1 RrC3362_p3 RrC33637_p1 RrC3364_p3 RrC3364_p4 RrC3365_p2 RrC3366_p1 RrC3367_p4 RrC3368_p1 RrC33693_p1 RrC33696_p1 RrC3369_p1 RrC336_p1 RrC336_p5 RrC336_p7 RrC3370_p1 RrC3370_p3
RrC33717_p1 RrC33718_p1 RrC3371_p2 RrC3371_p3 RrC33720_p1 RrC3372_p2 RrC33750_p1 RrC3375_p1 RrC3375_p2 RrC3375_p4 RrC3376_p3 RrC3377_p2 RrC3377_p3 RrC3378_p4 RrC3379_p2 RrC337_p1 RrC337_p3 RrC3380_p3 RrC3381_p2 RrC3383_p1 RrC33849_p1 RrC3385_p2 RrC3386_p1 RrC3386_p3 RrC3388_p2
RrC3389_p3 RrC338_p2 RrC338_p3 RrC338_p4 RrC33902_p1 RrC3391_p1 RrC3391_p4 RrC3392_p1 RrC3393_p2 RrC3393_p4 RrC3394_p1 RrC33958_p1 RrC3395_p3 RrC3395_p4 RrC3395_p5 RrC3395_p6 RrC3395_p7 RrC33961_p1 RrC33973_p1 RrC3397_p2 RrC3398_p2 RrC33995_p1 RrC3399_p1 RrC339_p3 RrC339_p4
RrC339_p6 RrC339_p7 RrC339_p9 RrC33_p10 RrC33_p11 RrC33_p14 RrC33_p4 RrC33_p5 RrC33_p6 RrC33_p7 RrC33_p8 RrC33_p9 RrC34003_p1 RrC3400_p1 RrC3401_p2 RrC3402_p2 RrC3402_p5 RrC3404_p2 RrC3405_p1 RrC3406_p1 RrC3406_p2 RrC3407_p2 RrC340_p1 RrC340_p3 RrC3412_p1
RrC3412_p2 RrC3413_p1 RrC3413_p3 RrC3413_p4 RrC3414_p1 RrC3414_p3 RrC3415_p1 RrC3415_p3 RrC3415_p4 RrC34165_p1 RrC3416_p2 RrC3417_p1 RrC3418_p2 RrC3418_p3 RrC3418_p4 RrC34191_p1 RrC3419_p2 RrC341_p1 RrC341_p2 RrC341_p3 RrC3421_p1 RrC3421_p2 RrC3422_p2 RrC3422_p4 RrC3423_p1
RrC3424_p1 RrC3425_p1 RrC3425_p2 RrC34272_p1 RrC3427_p1 RrC3428_p1 RrC3428_p2 RrC3428_p3 RrC3429_p1 RrC342_p1 RrC342_p2 RrC342_p3 RrC342_p5 RrC342_p6 RrC342_p7 RrC34301_p1 RrC34307_p1 RrC3430_p1 RrC3430_p4 RrC3431_p1 RrC3431_p3 RrC34325_p1 RrC3434_p1 RrC34366_p1 RrC3438_p2
RrC3439_p1 RrC343_p1 RrC343_p2 RrC343_p3 RrC343_p5 RrC343_p6 RrC3440_p3 RrC3440_p4 RrC3441_p3 RrC3443_p3 RrC34474_p1 RrC3447_p1 RrC3448_p1 RrC3448_p3 RrC3449_p3 RrC344_p10 RrC344_p3 RrC344_p4 RrC344_p5 RrC344_p6 RrC344_p9 RrC3450_p2 RrC3450_p4 RrC3453_p1 RrC3454_p1
RrC3454_p3 RrC3454_p4 RrC34564_p1 RrC3456_p2 RrC3457_p2 RrC34584_p1 RrC3458_p2 RrC3459_p1 RrC345_p1 RrC345_p2 RrC345_p3 RrC345_p4 RrC345_p5 RrC34601_p1 RrC3461_p1 RrC3463_p1 RrC3465_p1 RrC3467_p3 RrC3468_p1 RrC3468_p2 RrC3469_p2 RrC3469_p3 RrC346_p2 RrC346_p5 RrC346_p6
RrC346_p7 RrC346_p8 RrC34703_p1 RrC3471_p1 RrC3475_p2 RrC3475_p5 RrC3476_p2 RrC3476_p3 RrC34779_p1 RrC3479_p2 RrC3479_p3 RrC347_p1 RrC347_p2 RrC347_p3 RrC347_p6 RrC347_p7 RrC347_p8 RrC34824_p1 RrC3482_p1 RrC3484_p2 RrC3485_p1 RrC3485_p2 RrC3488_p2 RrC3488_p3 RrC3488_p4
RrC34900_p1 RrC3490_p1 RrC3490_p3 RrC34928_p1 RrC3492_p2 RrC3493_p1 RrC34947_p1 RrC3494_p1 RrC34956_p1 RrC3495_p1 RrC34972_p1 RrC3497_p2 RrC34994_p1 RrC349_p2 RrC349_p3 RrC34_p13 RrC34_p5 RrC34_p9 RrC35001_p1 RrC3500_p2 RrC3500_p3 RrC3501_p1 RrC3501_p2 RrC3504_p1 RrC3505_p5
RrC3507_p1 RrC3508_p1 RrC3508_p2 RrC3509_p1 RrC3509_p2 RrC350_p11 RrC350_p4 RrC350_p5 RrC350_p6 RrC3510_p1 RrC3512_p2 RrC3515_p1 RrC3515_p3 RrC3516_p1 RrC3516_p3 RrC35178_p1 RrC3518_p2 RrC351_p1 RrC351_p4 RrC351_p6 RrC3520_p2 RrC3521_p3 RrC3521_p4 RrC3522_p2 RrC35235_p1
RrC3523_p2 RrC3523_p3 RrC3523_p4 RrC3525_p1 RrC3525_p2 RrC3526_p1 RrC3526_p2 RrC3527_p1 RrC3527_p2 RrC3528_p1 RrC352_p3 RrC3531_p2 RrC3532_p1 RrC3533_p1 RrC35343_p1 RrC35347_p1 RrC3534_p1 RrC3534_p2 RrC35368_p1 RrC3536_p1 RrC3537_p1 RrC3538_p1 RrC3538_p2 RrC3538_p3 RrC3539_p1
RrC353_p10 RrC353_p6 RrC353_p7 RrC35407_p1 RrC3542_p2 RrC3542_p3 RrC3544_p1 RrC3544_p2 RrC3545_p1 RrC3545_p3 RrC3546_p1 RrC3546_p4 RrC35477_p1 RrC3547_p1 RrC3547_p4 RrC35483_p1 RrC3548_p1 RrC3549_p1 RrC3549_p2 RrC354_p1 RrC354_p3 RrC354_p4 RrC354_p6 RrC354_p7 RrC3550_p1
RrC3551_p1 RrC3551_p2 RrC35538_p1 RrC35538_p2 RrC3553_p1 RrC3553_p2 RrC3553_p3 RrC3554_p1 RrC35568_p1 RrC3556_p1 RrC3556_p2 RrC3556_p3 RrC3557_p2 RrC35582_p1 RrC3559_p2 RrC3559_p3 RrC355_p1 RrC355_p2 RrC355_p4 RrC35608_p1 RrC3560_p1 RrC3561_p1 RrC3561_p2 RrC3561_p3 RrC3562_p1
RrC35638_p1 RrC3563_p2 RrC3563_p3 RrC35649_p1 RrC3564_p2 RrC3565_p1 RrC3565_p3 RrC3566_p1 RrC3567_p2 RrC3567_p3 RrC3567_p4 RrC3567_p5 RrC3568_p2 RrC3569_p1 RrC356_p2 RrC356_p4 RrC356_p5 RrC356_p6 RrC35712_p1 RrC3572_p2 RrC35769_p1 RrC3576_p1 RrC3578_p1 RrC3579_p2 RrC357_p10
RrC357_p4 RrC357_p6 RrC357_p9 RrC35805_p1 RrC3580_p1 RrC3582_p5 RrC3583_p2 RrC3583_p5 RrC35854_p1 RrC3585_p2 RrC3586_p3 RrC3586_p4 RrC3586_p5 RrC3589_p1 RrC358_p1 RrC358_p2 RrC358_p4 RrC3590_p4 RrC3591_p3 RrC35947_p1 RrC3595_p1 RrC3596_p2 RrC3597_p1 RrC3597_p2 RrC3598_p3
RrC359_p10 RrC359_p2 RrC359_p3 RrC359_p4 RrC359_p5 RrC359_p8 RrC359_p9 RrC35_p2 RrC35_p3 RrC36009_p1 RrC3600_p1 RrC3600_p3 RrC3600_p4 RrC3601_p2 RrC3601_p5 RrC3602_p1 RrC3603_p2 RrC3604_p1 RrC36054_p1 RrC3605_p1 RrC3605_p2 RrC3605_p3 RrC3605_p4 RrC3606_p1 RrC3607_p1
RrC3607_p2 RrC3608_p3 RrC360_p3 RrC360_p5 RrC360_p6 RrC360_p7 RrC36104_p1 RrC3610_p2 RrC36118_p1 RrC3611_p1 RrC3612_p2 RrC3612_p3 RrC3614_p4 RrC3615_p3 RrC3616_p2 RrC3617_p2 RrC3617_p4 RrC3619_p3 RrC3620_p3 RrC36217_p1 RrC3621_p1 RrC36222_p1 RrC3623_p2 RrC3624_p3 RrC3626_p1
RrC3629_p1 RrC3629_p2 RrC362_p1 RrC362_p7 RrC3630_p2 RrC3631_p2 RrC3632_p3 RrC3633_p2 RrC3635_p2 RrC3636_p2 RrC36386_p1 RrC3638_p1 RrC3638_p2 RrC3639_p2 RrC3639_p4 RrC363_p2 RrC363_p3 RrC363_p4 RrC363_p5 RrC363_p6 RrC3640_p1 RrC3640_p2 RrC36415_p1 RrC3642_p1 RrC3642_p3
RrC3644_p2 RrC3644_p3 RrC3645_p1 RrC3645_p2 RrC3646_p2 RrC3647_p1 RrC3647_p2 RrC3647_p3 RrC3648_p3 RrC3648_p4 RrC3648_p6 RrC364_p5 RrC36501_p1 RrC3651_p1 RrC3651_p4 RrC3652_p1 RrC3653_p1 RrC3653_p2 RrC3654_p2 RrC3655_p1 RrC3655_p2 RrC3655_p3 RrC3655_p4 RrC3655_p5 RrC36567_p1
RrC3656_p2 RrC3657_p1 RrC3657_p2 RrC365_p14 RrC365_p3 RrC365_p4 RrC365_p5 RrC365_p7 RrC365_p8 RrC3660_p1 RrC3660_p3 RrC3660_p4 RrC3660_p5 RrC3661_p1 RrC3664_p2 RrC3664_p3 RrC3665_p1 RrC3666_p1 RrC3667_p1 RrC3668_p4 RrC3669_p1 RrC3669_p2 RrC366_p4 RrC366_p5 RrC3670_p1
RrC36717_p1 RrC36720_p1 RrC3672_p3 RrC3673_p3 RrC3673_p4 RrC3674_p1 RrC3674_p2 RrC3674_p3 RrC36750_p1 RrC3675_p1 RrC3676_p2 RrC36791_p1 RrC367_p4 RrC367_p5 RrC3680_p1 RrC3681_p1 RrC3681_p3 RrC36823_p1 RrC3682_p1 RrC3682_p2 RrC3682_p3 RrC3682_p4 RrC3684_p1 RrC3684_p2 RrC3685_p2
RrC36864_p1 RrC3686_p2 RrC3687_p2 RrC36896_p1 RrC3689_p2 RrC368_p2 RrC368_p3 RrC368_p5 RrC3690_p2 RrC36916_p1 RrC3691_p1 RrC3693_p1 RrC3694_p1 RrC3694_p2 RrC3695_p1 RrC3695_p3 RrC3695_p4 RrC3696_p3 RrC36986_p1 RrC3698_p2 RrC36998_p1 RrC369_p2 RrC369_p3 RrC36_p1 RrC36_p11
RrC36_p5 RrC36_p6 RrC36_p8 RrC3700_p2 RrC3700_p3 RrC37014_p1 RrC3701_p1 RrC3702_p1 RrC3702_p2 RrC3703_p1 RrC3703_p2 RrC3704_p1 RrC3704_p2 RrC3704_p3 RrC3704_p4 RrC37058_p1 RrC3705_p1 RrC3706_p2 RrC3706_p3 RrC37077_p1 RrC3707_p1 RrC3708_p1 RrC3709_p1 RrC3709_p3 RrC370_p4
RrC370_p5 RrC370_p6 RrC3710_p2 RrC3711_p1 RrC3711_p3 RrC3711_p4 RrC3711_p5 RrC3712_p2 RrC3712_p3 RrC37158_p1 RrC3715_p3 RrC3715_p4 RrC3715_p5 RrC37163_p1 RrC3717_p2 RrC3717_p5 RrC3717_p6 RrC37188_p1 RrC3718_p1 RrC3719_p3 RrC371_p1 RrC371_p3 RrC371_p5 RrC371_p9 RrC37208_p1
RrC3720_p2 RrC3721_p1 RrC3722_p2 RrC3724_p1 RrC3724_p2 RrC3727_p1 RrC3728_p1 RrC3728_p3 RrC3729_p1 RrC372_p1 RrC372_p10 RrC372_p2 RrC372_p3 RrC372_p6 RrC372_p7 RrC3730_p1 RrC3730_p3 RrC3731_p1 RrC3731_p2 RrC3732_p1 RrC3733_p1 RrC3733_p2 RrC37349_p1 RrC3735_p6 RrC3735_p7
RrC3736_p1 RrC37387_p1 RrC3738_p2 RrC373_p2 RrC373_p4 RrC373_p6 RrC37423_p1 RrC3743_p2 RrC3744_p1 RrC3745_p2 RrC3745_p3 RrC3745_p4 RrC37462_p1 RrC3747_p1 RrC3748_p2 RrC37496_p1 RrC3749_p1 RrC3749_p2 RrC374_p3 RrC374_p4 RrC37508_p1 RrC3750_p2 RrC3750_p3 RrC3751_p2 RrC3751_p3
RrC3752_p3 RrC3753_p1 RrC3756_p2 RrC37571_p1 RrC3757_p2 RrC3758_p1 RrC3758_p2 RrC375_p2 RrC375_p3 RrC375_p4 RrC3760_p4 RrC3762_p1 RrC3762_p2 RrC3763_p3 RrC3765_p2 RrC3765_p4 RrC37666_p1 RrC3766_p2 RrC37696_p1 RrC376_p10 RrC376_p11 RrC376_p7 RrC376_p8 RrC376_p9 RrC3770_p3
RrC3771_p1 RrC3771_p3 RrC3773_p1 RrC3773_p2 RrC3773_p3 RrC3774_p1 RrC3774_p2 RrC3775_p1 RrC3775_p2 RrC3775_p4 RrC3777_p2 RrC3777_p3 RrC3778_p1 RrC3779_p1 RrC377_p1 RrC377_p5 RrC377_p8 RrC377_p9 RrC3782_p3 RrC3782_p4 RrC3783_p1 RrC3783_p3 RrC3783_p4 RrC3786_p3 RrC3787_p2
RrC37883_p1 RrC378_p1 RrC378_p2 RrC378_p5 RrC378_p8 RrC3794_p1 RrC3795_p2 RrC37967_p1 RrC3796_p4 RrC3797_p1 RrC3798_p1 RrC379_p1 RrC379_p2 RrC379_p3 RrC379_p4 RrC379_p6 RrC379_p7 RrC37_p10 RrC37_p11 RrC37_p4 RrC37_p9 RrC3800_p1 RrC3800_p2 RrC3800_p3 RrC38011_p1
RrC3802_p1 RrC3802_p2 RrC3803_p1 RrC3804_p3 RrC3804_p4 RrC3807_p1 RrC3807_p3 RrC3807_p4 RrC3808_p1 RrC380_p1 RrC380_p15 RrC380_p4 RrC380_p8 RrC3810_p2 RrC3813_p1 RrC3813_p4 RrC3814_p3 RrC3814_p4 RrC3816_p1 RrC38177_p1 RrC38184_p1 RrC381_p1 RrC381_p3 RrC381_p6 RrC3820_p3
RrC3821_p1 RrC3822_p1 RrC3822_p4 RrC3822_p5 RrC3823_p1 RrC3823_p2 RrC3823_p3 RrC3824_p1 RrC3825_p1 RrC3826_p2 RrC3826_p4 RrC3827_p2 RrC3827_p4 RrC3828_p1 RrC3828_p3 RrC3829_p1 RrC382_p1 RrC382_p10 RrC382_p2 RrC382_p3 RrC382_p4 RrC382_p6 RrC382_p7 RrC382_p8 RrC382_p9
RrC3831_p3 RrC3832_p2 RrC3832_p3 RrC3833_p1 RrC3834_p1 RrC3834_p3 RrC3834_p4 RrC3836_p1 RrC3836_p2 RrC3838_p1 RrC3839_p1 RrC383_p4 RrC383_p5 RrC383_p7 RrC3840_p1 RrC3841_p2 RrC38422_p1 RrC38423_p1 RrC3842_p2 RrC3845_p1 RrC3847_p2 RrC3847_p4 RrC384_p2 RrC384_p5 RrC384_p6
RrC3851_p1 RrC3851_p2 RrC3851_p3 RrC3852_p1 RrC3852_p2 RrC3853_p1 RrC3855_p1 RrC3855_p2 RrC3856_p1 RrC3857_p1 RrC3858_p2 RrC3859_p1 RrC3859_p2 RrC3859_p3 RrC385_p10 RrC385_p9 RrC3862_p2 RrC3862_p3 RrC38669_p1 RrC3866_p2 RrC3867_p1 RrC3867_p2 RrC3868_p1 RrC386_p2 RrC386_p4
RrC386_p6 RrC3870_p3 RrC3872_p1 RrC3872_p3 RrC3873_p3 RrC3875_p2 RrC3875_p4 RrC38771_p1 RrC387_p1 RrC387_p3 RrC387_p7 RrC3880_p1 RrC3881_p1 RrC3882_p1 RrC3883_p1 RrC3885_p2 RrC3886_p1 RrC3886_p2 RrC3886_p3 RrC38886_p1 RrC3889_p1 RrC3889_p2 RrC388_p2 RrC388_p3 RrC388_p4
RrC388_p9 RrC3890_p1 RrC3890_p2 RrC3891_p1 RrC38934_p1 RrC3893_p2 RrC3894_p1 RrC3895_p1 RrC38964_p1 RrC3896_p2 RrC3896_p3 RrC3896_p4 RrC3896_p5 RrC3897_p1 RrC389_p2 RrC38_p1 RrC38_p10 RrC38_p11 RrC38_p13 RrC38_p3 RrC38_p5 RrC38_p6 RrC3900_p1 RrC3901_p1 RrC3901_p3
RrC3901_p4 RrC3902_p3 RrC3903_p1 RrC3903_p3 RrC3905_p1 RrC3905_p3 RrC39065_p1 RrC3906_p1 RrC3906_p3 RrC39070_p1 RrC3907_p2 RrC3908_p1 RrC3908_p2 RrC390_p1 RrC390_p4 RrC390_p5 RrC390_p6 RrC390_p7 RrC390_p8 RrC3910_p1 RrC3910_p2 RrC3910_p3 RrC3912_p2 RrC3913_p3 RrC3916_p2
RrC3916_p3 RrC3917_p3 RrC3917_p4 RrC3918_p1 RrC3918_p2 RrC3918_p3 RrC39191_p1 RrC3919_p3 RrC391_p2 RrC391_p4 RrC3920_p2 RrC3920_p5 RrC3921_p1 RrC3922_p1 RrC3923_p1 RrC3923_p2 RrC39240_p1 RrC39243_p1 RrC3924_p4 RrC39259_p1 RrC3925_p1 RrC3926_p1 RrC3926_p3 RrC3927_p2 RrC3927_p4
RrC3928_p1 RrC39296_p1 RrC392_p4 RrC392_p5 RrC392_p7 RrC3930_p1 RrC3931_p2 RrC3932_p2 RrC39330_p1 RrC3933_p2 RrC3933_p3 RrC3933_p4 RrC3935_p2 RrC3936_p4 RrC3936_p5 RrC3937_p3 RrC39386_p1 RrC393_p1 RrC393_p4 RrC3940_p1 RrC3940_p2 RrC3940_p3 RrC39424_p1 RrC3944_p4 RrC3946_p4
RrC3948_p1 RrC3949_p4 RrC394_p11 RrC394_p12 RrC394_p6 RrC394_p7 RrC394_p9 RrC3952_p2 RrC3953_p1 RrC3953_p2 RrC3953_p4 RrC3955_p1 RrC3955_p2 RrC3955_p4 RrC39560_p1 RrC3956_p1 RrC3956_p2 RrC3957_p2 RrC3959_p1 RrC3959_p2 RrC3959_p3 RrC3959_p4 RrC395_p1 RrC395_p3 RrC395_p4
RrC3960_p1 RrC3960_p2 RrC39623_p1 RrC39625_p1 RrC3962_p2 RrC3962_p3 RrC3962_p4 RrC39647_p1 RrC3965_p1 RrC3966_p1 RrC3967_p2 RrC3967_p4 RrC3968_p1 RrC396_p11 RrC396_p13 RrC396_p3 RrC396_p9 RrC39720_p1 RrC3972_p1 RrC3974_p2 RrC3974_p3 RrC3975_p2 RrC39778_p1 RrC3978_p2 RrC3979_p2
RrC397_p1 RrC397_p10 RrC397_p3 RrC397_p4 RrC397_p5 RrC397_p6 RrC39803_p1 RrC3981_p1 RrC3982_p4 RrC3983_p1 RrC3984_p4 RrC3985_p2 RrC3985_p3 RrC39887_p1 RrC3989_p1 RrC398_p2 RrC398_p5 RrC3991_p4 RrC3991_p5 RrC3992_p1 RrC3994_p3 RrC3996_p1 RrC3997_p2 RrC3997_p3 RrC39983_p1
RrC3998_p1 RrC39990_p1 RrC3999_p2 RrC3999_p3 RrC3999_p4 RrC399_p3 RrC39_p10 RrC39_p11 RrC39_p12 RrC39_p13 RrC39_p2 RrC3_p1 RrC3_p2 RrC3_p7 RrC3_p8 RrC3_p9 RrC4000_p5 RrC4001_p1 RrC4001_p2 RrC4001_p3 RrC4001_p4 RrC4002_p1 RrC4003_p1 RrC4004_p1 RrC4004_p2
RrC4005_p2 RrC4007_p2 RrC4007_p4 RrC4008_p1 RrC4008_p2 RrC400_p2 RrC400_p3 RrC400_p5 RrC400_p6 RrC400_p8 RrC40103_p1 RrC40124_p1 RrC4016_p1 RrC4016_p3 RrC40174_p1 RrC4017_p1 RrC40181_p1 RrC4018_p2 RrC401_p1 RrC401_p10 RrC401_p3 RrC401_p4 RrC401_p5 RrC4020_p2 RrC4021_p1
RrC4021_p2 RrC4022_p1 RrC4022_p2 RrC4022_p3 RrC4022_p4 RrC4023_p3 RrC4024_p2 RrC4025_p1 RrC4025_p3 RrC40266_p1 RrC4027_p3 RrC40286_p1 RrC4028_p1 RrC4029_p3 RrC4029_p6 RrC402_p1 RrC4030_p4 RrC4034_p2 RrC4035_p3 RrC40370_p1 RrC4038_p2 RrC4038_p3 RrC4039_p1 RrC4039_p2 RrC403_p1
RrC403_p4 RrC403_p5 RrC403_p8 RrC4040_p1 RrC4040_p2 RrC4042_p1 RrC4042_p2 RrC4043_p1 RrC4044_p2 RrC4046_p1 RrC4047_p1 RrC4047_p3 RrC404_p3 RrC404_p5 RrC4050_p2 RrC40525_p1 RrC4052_p1 RrC4058_p5 RrC40592_p1 RrC4059_p1 RrC4059_p3 RrC405_p6 RrC4060_p2 RrC4062_p1 RrC4068_p2
RrC406_p1 RrC406_p2 RrC406_p3 RrC406_p4 RrC4070_p2 RrC4072_p2 RrC4072_p3 RrC4074_p1 RrC4077_p2 RrC40787_p1 RrC4078_p2 RrC4079_p2 RrC407_p4 RrC407_p6 RrC407_p8 RrC4081_p1 RrC4083_p1 RrC4083_p2 RrC4083_p3 RrC4083_p4 RrC4083_p5 RrC4084_p2 RrC4085_p3 RrC4086_p2 RrC4086_p4
RrC4088_p1 RrC408_p1 RrC408_p3 RrC4090_p2 RrC4091_p1 RrC4091_p3 RrC4092_p1 RrC4092_p2 RrC4092_p3 RrC4093_p1 RrC4093_p2 RrC4094_p1 RrC4094_p3 RrC40959_p1 RrC4095_p3 RrC4096_p3 RrC4097_p1 RrC4099_p2 RrC409_p3 RrC409_p5 RrC409_p6 RrC40_p11 RrC40_p2 RrC40_p4 RrC40_p5
RrC40_p7 RrC40_p9 RrC4100_p3 RrC41017_p1 RrC4101_p1 RrC4102_p1 RrC4102_p3 RrC41031_p1 RrC4103_p1 RrC4105_p2 RrC4106_p2 RrC4106_p3 RrC4109_p2 RrC41135_p1 RrC4115_p2 RrC4118_p3 RrC4119_p1 RrC4119_p2 RrC411_p3 RrC411_p4 RrC411_p5 RrC411_p7 RrC4120_p2 RrC4120_p3 RrC4121_p2
RrC4121_p3 RrC4123_p1 RrC4124_p2 RrC41265_p1 RrC4126_p2 RrC4126_p3 RrC4126_p5 RrC4128_p3 RrC41293_p1 RrC4129_p1 RrC4129_p2 RrC412_p5 RrC412_p7 RrC412_p8 RrC412_p9 RrC4130_p1 RrC4130_p3 RrC4130_p4 RrC4131_p2 RrC4132_p1 RrC4133_p1 RrC4139_p1 RrC413_p1 RrC413_p11 RrC413_p2
RrC413_p6 RrC413_p7 RrC41405_p1 RrC4140_p1 RrC4141_p1 RrC4144_p1 RrC4145_p2 RrC4146_p1 RrC4148_p1 RrC4148_p2 RrC4149_p1 RrC4149_p2 RrC414_p2 RrC414_p5 RrC414_p6 RrC414_p7 RrC414_p8 RrC41505_p1 RrC4150_p1 RrC4150_p3 RrC4150_p4 RrC41519_p1 RrC4152_p2 RrC4153_p2 RrC4155_p1
RrC4155_p4 RrC4156_p1 RrC4156_p2 RrC4157_p4 RrC4158_p1 RrC4161_p1 RrC4161_p2 RrC4162_p1 RrC4163_p1 RrC4163_p2 RrC4164_p1 RrC4164_p3 RrC4164_p4 RrC4165_p1 RrC4165_p2 RrC41666_p1 RrC4166_p1 RrC4166_p2 RrC4168_p1 RrC416_p1 RrC416_p2 RrC416_p5 RrC416_p6 RrC416_p8 RrC4170_p2
RrC4171_p1 RrC4172_p1 RrC4173_p2 RrC4174_p1 RrC4175_p3 RrC41767_p1 RrC4176_p1 RrC4176_p2 RrC4177_p1 RrC4177_p2 RrC4178_p1 RrC4178_p2 RrC4178_p3 RrC4179_p1 RrC4179_p2 RrC417_p1 RrC417_p10 RrC417_p2 RrC417_p5 RrC417_p6 RrC417_p7 RrC4180_p1 RrC4183_p2 RrC4184_p1 RrC4186_p2
RrC4188_p3 RrC4189_p1 RrC418_p1 RrC418_p11 RrC418_p2 RrC418_p3 RrC418_p4 RrC418_p5 RrC4190_p1 RrC4192_p1 RrC4193_p1 RrC4193_p3 RrC4195_p1 RrC4196_p1 RrC4196_p2 RrC4197_p1 RrC4198_p1 RrC4199_p2 RrC4199_p3 RrC419_p4 RrC41_p11 RrC41_p12 RrC41_p7 RrC41_p8 RrC41_p9
RrC4201_p1 RrC42020_p1 RrC4202_p1 RrC42048_p1 RrC4205_p1 RrC42061_p1 RrC4206_p2 RrC4206_p4 RrC420_p2 RrC420_p4 RrC420_p5 RrC4210_p3 RrC4212_p1 RrC4213_p1 RrC4213_p2 RrC4216_p1 RrC4216_p2 RrC4217_p4 RrC4217_p5 RrC4218_p2 RrC4218_p3 RrC4218_p4 RrC4219_p1 RrC421_p2 RrC421_p3
RrC421_p5 RrC4220_p2 RrC4222_p2 RrC4222_p3 RrC4223_p1 RrC4223_p2 RrC42246_p1 RrC4225_p1 RrC42272_p1 RrC42286_p1 RrC4228_p2 RrC4229_p3 RrC422_p2 RrC4230_p1 RrC4231_p1 RrC4232_p2 RrC4233_p3 RrC4233_p4 RrC4234_p1 RrC42360_p1 RrC4236_p2 RrC42377_p1 RrC4237_p1 RrC4238_p2 RrC423_p1
RrC4240_p1 RrC4240_p3 RrC4244_p1 RrC4244_p2 RrC4246_p2 RrC42488_p1 RrC4248_p1 RrC4249_p1 RrC424_p1 RrC424_p3 RrC424_p4 RrC424_p7 RrC424_p8 RrC4250_p1 RrC4250_p2 RrC4252_p2 RrC4252_p3 RrC4253_p1 RrC4256_p1 RrC4256_p2 RrC4256_p3 RrC425_p1 RrC425_p10 RrC425_p4 RrC425_p5
RrC4260_p1 RrC4260_p2 RrC4261_p2 RrC42628_p1 RrC4262_p1 RrC4262_p2 RrC4263_p1 RrC4263_p2 RrC4264_p1 RrC4264_p4 RrC42665_p1 RrC4267_p1 RrC4269_p2 RrC426_p4 RrC426_p5 RrC426_p6 RrC426_p8 RrC4270_p3 RrC42715_p1 RrC42719_p1 RrC4271_p1 RrC4271_p2 RrC4272_p1 RrC4272_p2 RrC4274_p3
RrC4275_p1 RrC4275_p3 RrC4277_p2 RrC4279_p3 RrC427_p2 RrC427_p3 RrC427_p4 RrC427_p6 RrC4281_p2 RrC4282_p1 RrC4283_p2 RrC42875_p1 RrC4287_p1 RrC4287_p2 RrC4288_p1 RrC4289_p2 RrC4289_p3 RrC428_p1 RrC428_p2 RrC428_p7 RrC428_p8 RrC4291_p1 RrC4292_p1 RrC4292_p2 RrC4292_p3
RrC4293_p1 RrC4293_p2 RrC4294_p1 RrC4295_p3 RrC4296_p1 RrC4296_p2 RrC4297_p2 RrC4298_p1 RrC4298_p2 RrC4299_p3 RrC429_p3 RrC429_p4 RrC429_p7 RrC42_p1 RrC42_p4 RrC42_p6 RrC42_p7 RrC42_p8 RrC4300_p1 RrC4300_p2 RrC4301_p2 RrC4301_p3 RrC43022_p1 RrC4302_p2 RrC4303_p1
RrC4303_p2 RrC4304_p1 RrC4304_p4 RrC4306_p1 RrC43073_p1 RrC43086_p1 RrC4308_p2 RrC4309_p2 RrC4309_p3 RrC430_p10 RrC430_p11 RrC430_p5 RrC4312_p1 RrC4312_p4 RrC43131_p1 RrC4313_p3 RrC4313_p5 RrC4313_p7 RrC4314_p2 RrC4314_p3 RrC4315_p1 RrC43172_p1 RrC4317_p1 RrC4317_p2 RrC4318_p1
RrC4318_p2 RrC4318_p3 RrC4319_p1 RrC4319_p3 RrC431_p2 RrC431_p4 RrC431_p5 RrC4320_p2 RrC4322_p2 RrC4323_p2 RrC4325_p1 RrC4325_p2 RrC4326_p2 RrC4328_p1 RrC432_p3 RrC432_p4 RrC432_p5 RrC432_p6 RrC432_p7 RrC4330_p1 RrC4330_p2 RrC4331_p3 RrC4332_p2 RrC4333_p2 RrC4333_p3
RrC4334_p1 RrC4336_p1 RrC4336_p3 RrC4336_p4 RrC4337_p1 RrC4339_p1 RrC4339_p2 RrC4339_p3 RrC433_p1 RrC433_p2 RrC433_p3 RrC4340_p3 RrC4341_p2 RrC4343_p2 RrC4344_p2 RrC4344_p3 RrC4345_p1 RrC4348_p1 RrC4348_p2 RrC4349_p2 RrC434_p1 RrC434_p2 RrC434_p3 RrC434_p4 RrC4350_p1
RrC4350_p3 RrC4351_p1 RrC4351_p2 RrC4353_p1 RrC4353_p2 RrC4354_p1 RrC4356_p2 RrC4357_p1 RrC4359_p1 RrC435_p1 RrC435_p10 RrC435_p4 RrC435_p5 RrC435_p9 RrC4360_p3 RrC4360_p4 RrC4363_p1 RrC4364_p1 RrC4365_p1 RrC4365_p3 RrC4367_p2 RrC4367_p3 RrC436_p1 RrC436_p2 RrC436_p3
RrC436_p8 RrC4370_p1 RrC4370_p3 RrC43718_p1 RrC4371_p1 RrC4372_p2 RrC43745_p1 RrC43753_p1 RrC4375_p2 RrC4376_p1 RrC4378_p1 RrC4378_p2 RrC4378_p3 RrC4378_p4 RrC4379_p1 RrC437_p1 RrC4380_p1 RrC4380_p2 RrC4380_p3 RrC43812_p1 RrC4382_p2 RrC4383_p2 RrC4384_p1 RrC4384_p2 RrC438_p4
RrC4392_p2 RrC4393_p1 RrC4393_p3 RrC43951_p1 RrC4395_p5 RrC439_p1 RrC439_p2 RrC439_p4 RrC439_p5 RrC439_p6 RrC43_p13 RrC43_p17 RrC43_p3 RrC43_p4 RrC43_p5 RrC43_p7 RrC43_p9 RrC4402_p1 RrC44030_p1 RrC44071_p1 RrC4408_p1 RrC4408_p2 RrC440_p1 RrC440_p4 RrC440_p5
RrC440_p6 RrC4410_p2 RrC4413_p1 RrC4418_p5 RrC4419_p2 RrC441_p5 RrC4421_p4 RrC4423_p1 RrC4424_p1 RrC4424_p4 RrC44286_p1 RrC44292_p1 RrC4429_p1 RrC442_p1 RrC4430_p3 RrC4430_p4 RrC4431_p3 RrC4431_p4 RrC4433_p4 RrC4434_p1 RrC4439_p2 RrC443_p1 RrC443_p2 RrC4441_p2 RrC4442_p1
RrC4443_p2 RrC4444_p2 RrC4447_p3 RrC4447_p6 RrC4449_p2 RrC444_p2 RrC444_p4 RrC4450_p2 RrC44520_p1 RrC4452_p2 RrC4452_p3 RrC4453_p1 RrC4454_p1 RrC4454_p2 RrC4455_p1 RrC4456_p1 RrC4458_p1 RrC4459_p2 RrC445_p3 RrC4461_p1 RrC4462_p3 RrC4463_p3 RrC4464_p1 RrC4464_p2 RrC4465_p3
RrC4466_p1 RrC4467_p2 RrC4468_p2 RrC4470_p2 RrC4470_p5 RrC4470_p6 RrC4471_p1 RrC4471_p2 RrC4471_p3 RrC44733_p1 RrC4474_p1 RrC4474_p2 RrC4474_p3 RrC4475_p3 RrC4476_p1 RrC4476_p2 RrC4476_p3 RrC4476_p4 RrC4478_p2 RrC4479_p5 RrC447_p1 RrC447_p2 RrC447_p3 RrC447_p5 RrC447_p6
RrC4482_p1 RrC4483_p2 RrC4483_p3 RrC4486_p1 RrC4488_p1 RrC448_p5 RrC448_p6 RrC448_p7 RrC4491_p1 RrC4491_p3 RrC4493_p1 RrC4495_p3 RrC4496_p1 RrC4499_p1 RrC4499_p2 RrC4499_p3 RrC449_p2 RrC449_p4 RrC44_p2 RrC44_p4 RrC44_p5 RrC44_p6 RrC45014_p1 RrC4502_p1 RrC4503_p3
RrC4504_p1 RrC4506_p1 RrC45076_p1 RrC4507_p2 RrC4509_p1 RrC450_p2 RrC450_p3 RrC450_p4 RrC450_p5 RrC4510_p2 RrC4510_p3 RrC4511_p1 RrC4511_p4 RrC4511_p5 RrC4513_p2 RrC4514_p1 RrC4514_p2 RrC4516_p1 RrC4516_p2 RrC4517_p1 RrC4518_p3 RrC451_p1 RrC451_p2 RrC451_p6 RrC45208_p1
RrC4520_p1 RrC4522_p1 RrC4523_p1 RrC45242_p1 RrC4524_p2 RrC45251_p1 RrC45255_p1 RrC4525_p1 RrC4526_p2 RrC4526_p3 RrC4527_p2 RrC4527_p3 RrC4528_p1 RrC4528_p2 RrC4529_p2 RrC4529_p3 RrC452_p1 RrC452_p2 RrC4530_p2 RrC4533_p1 RrC4533_p2 RrC4534_p1 RrC4534_p3 RrC45352_p1 RrC4536_p1
RrC45383_p1 RrC4538_p2 RrC4539_p2 RrC4539_p3 RrC453_p1 RrC453_p3 RrC453_p4 RrC453_p6 RrC4540_p1 RrC4541_p1 RrC4541_p2 RrC4541_p3 RrC4543_p4 RrC4544_p1 RrC4545_p1 RrC4547_p1 RrC4548_p3 RrC454_p1 RrC454_p4 RrC454_p5 RrC4550_p2 RrC4550_p3 RrC4551_p1 RrC4552_p1 RrC4553_p2

Regulon: RrC7683_p1 targets
